A KEGG organism pathway
Organism: Lactobacillus kullabergensis (Prokaryotes > Bacteria > Bacilli > Lactobacillus)
The steps and any description are KEGG's general ones. This genome's genes are matched to them by orthology.
Only part of this genome's gene assignments is listed here.

[Genes]
* rplK (DKL58_06735): large subunit ribosomal protein L11 [K02867]
* DKL58_07025: 50S ribosomal protein L18 [K02881]
* rplU (DKL58_05875): large subunit ribosomal protein L21 [K02888]
* DKL58_07080: 50S ribosomal protein L22 [K02890]
* DKL58_05870: 50S ribosomal protein L27 [K02899]
* DKL58_07105: 50S ribosomal protein L3 [K02906]
* rpmF (DKL58_04450): large subunit ribosomal protein L32 [K02911]
* rpmG (DKL58_06005): large subunit ribosomal protein L33 [K02913]
* rpmG (DKL58_06750): large subunit ribosomal protein L33 [K02913]
* DKL58_06990: 50S ribosomal protein L36 [K02919]
* DKL58_06690: 50S ribosomal protein L7/L12 [K02935]
* DKL58_07125: 30S ribosomal protein S12 [K02950]
* DKL58_05650: 30S ribosomal protein S16 [K02959]
* rpsR (DKL58_00045): small subunit ribosomal protein S18 [K02963]
* DKL58_07085: 30S ribosomal protein S19 [K02965]
* rpsB (DKL58_05570): small subunit ribosomal protein S2 [K02967]
* DKL58_04990: 30S ribosomal protein S21 [K02970]
* DKL58_07075: 30S ribosomal protein S3 [K02982]
* DKL58_04100: 30S ribosomal protein S4 [K02986]

This pathway is Ribosome - Lactobacillus kullabergensis.
KEGG pathway lkl03010
Class: Genetic Information Processing > Translation
